XMP biosynthesis via de novo pathway in Haloferax litoreum

Class: Purine metabolism. Proteins placed by automatic annotation (unreviewed entries).

Sub-pathway: XMP from IMP
Step 1 of 1: IMP dehydrogenase (EC 1.1.1.205). Genes: guaB (GJR96_14050, A0A6A8GKU3)
  IMP + NAD(+) + H2O = XMP + NADH + H(+) [RHEA:11708]
